Tricarboxylic acid cycle in Shewanella piezotolerans WP3

Class: Carbohydrate metabolism. Proteins placed by automatic annotation (unreviewed entries).

Sub-pathway: isocitrate from oxaloacetate
Step 1 of 2: citrate synthase (unknown stereospecificity) (EC 2.3.3.16); citrate (Si)-synthase (EC 2.3.3.1). Genes: swp_2957 (B8CR08)
  oxaloacetate + acetyl-CoA + H2O = citrate + CoA + H(+) [RHEA:16845]
Step 1 of 2: citrate synthase (unknown stereospecificity) (EC 2.3.3.16); citrate (Si)-synthase (EC 2.3.3.1); 2-methylcitrate synthase (EC 2.3.3.5). Genes: swp_2429 (B8CMB5)
  oxaloacetate + acetyl-CoA + H2O = citrate + CoA + H(+) [RHEA:16845]
  propanoyl-CoA + oxaloacetate + H2O = (2S,3S)-2-methylcitrate + CoA + H(+) [RHEA:23780]
Step 2 of 2: aconitate hydratase (EC 4.2.1.3); 2-methylisocitrate dehydratase (EC 4.2.1.99). Genes: swp_4740 (B8CTX8)
  citrate = D-threo-isocitrate [RHEA:10336]
  (2S,3R)-3-hydroxybutane-1,2,3-tricarboxylate = 2-methyl-cis-aconitate + H2O [RHEA:17941]

Sub-pathway: succinate from succinyl-CoA (ligase route)
Step 1 of 1: succinate--CoA ligase (ADP-forming) (EC 6.2.1.5); succinate--CoA ligase (GDP-forming) (EC 6.2.1.4). Genes: sucD (swp_2946, B8CQZ9)
  succinate + ATP + CoA = succinyl-CoA + ADP + phosphate [RHEA:17661]
  GTP + succinate + CoA = succinyl-CoA + GDP + phosphate [RHEA:22120]

Sub-pathway: fumarate from succinate (eukaryal route)
Step 1 of 1: succinate dehydrogenase (EC 1.3.5.1). Genes: swp_2952 (B8CR04)
  a quinone + succinate = fumarate + a quinol [RHEA:40523]

Not placed at a step:
Other members. Genes: swp_2953 (B8CR05)
